Threonine biosynthesis in Barrientosiimonas endolithica NBRC 110608

Genome GCF_030296655.1 (Actinomycetota); 3 of 3 orthologous groups present.

- ThrB, Homoserine kinase (COG0083; EC 2.7.1.39): QUE40_RS04260 (WP_289232409.1, 89 aa), QUE40_RS04265 (WP_289232410.1, 210 aa)
  L-homoserine + ATP = O-phospho-L-homoserine + ADP + H(+)
- SrkA, Homoserine kinase (COG2334; EC 2.7.1.39): QUE40_RS05725 (WP_289232562.1, 278 aa), QUE40_RS07140 (WP_289232723.1, 170 aa), QUE40_RS07800 (WP_289232794.1, 336 aa)
  L-homoserine + ATP = O-phospho-L-homoserine + ADP + H(+)
- ThrC, Threonine synthase (COG0498; EC 4.2.3.1): QUE40_RS04255 (WP_142004551.1, 363 aa)
  O-phospho-L-homoserine + H2O = L-threonine + phosphate
